Regulon: LOC105167902 targets
Species: Sesamum indicum
Database: PlantRegMap
Method: promoter scan with the factor's binding motif, no further support

Genes with the motif in their promoter (78):
LOC105170455, LOC105162699, LOC105164134, LOC105165485, LOC105156276, LOC105176671, LOC105164563, LOC105174244, LOC105174514, LOC105157277, LOC105162866, LOC105158499, LOC105155416, LOC105169801, LOC105170706, LOC105155874, TRNAY-GUA, LOC105163389, LOC105170101, LOC105176716, LOC105178094, LOC105168138, LOC105158150, LOC105158601, LOC105170707,
LOC105171322, LOC105163231, LOC105156532, LOC105159067, LOC105176577, LOC105159956, LOC105165968, LOC105160026, TRNAT-AGU, LOC105171674, LOC105180193, LOC105173689, TRNAL-UAA, LOC105172240, LOC105179615, LOC105165342, LOC105160397, LOC105157103, LOC105158735, LOC105157338, LOC105174387, LOC105176810, LOC105162105, LOC105156461, LOC105167885,
LOC105173951, LOC105167400, LOC105158708, LOC105168063, LOC105175939, LOC105162423, LOC105177814, LOC105161925, TRNAG-GCC, LOC105155673, LOC105157614, LOC105178987, LOC105157600, LOC105160115, LOC105173355, LOC105160452, LOC105175450, LOC105179730, LOC105159270, LOC105162669, LOC105159461, LOC105161426, LOC105157363, LOC105179440, LOC105177021,
LOC105179086, LOC105159660, LOC105155953
